# Two-component system - Yersinia rochesterensis
KEGG pathway ykr02020
Organism: Yersinia rochesterensis (Prokaryotes > Bacteria > Enterobacteria > Yersinia)
Genes are placed on KEGG's reference pathway by orthology. The organism may not use every step.
Class: Environmental Information Processing > Signal transduction

[Interactions and regulation (reference wiring, genes placed by orthology)]
- Orthophosphate is linked to phoR (relation type not given).
- phoR activates phoB by phosphorylation.
- phoB induces expression of CH54_388 [ALP].
- Nitrate/Nitrite is linked to CH54_686 [narX] (relation type not given).
- Magnesium cation is linked to CH54_111 [phoQ] (relation type not given).
- CH54_111 [phoQ] activates CH54_112 [phoP] by phosphorylation.
- Polymyxin B is linked to CH54_111 [phoQ] (relation type not given).
- Potassium cation is linked to CH54_2319 [envZ] (relation type not given).
- CH54_2319 [envZ] activates CH54_2320 [ompR] by phosphorylation.
- CH54_2320 [ompR] induces expression of CH54_3974 [ompC] and CH54_4116 [ompF].
- D-Glucose 6-phosphate is linked to CH54_2424 [uhpC]/CH54_868 [uhpC] (relation type not given).
- CH54_2424 [uhpC]/CH54_868 [uhpC] activates CH54_2425 [uhpB].
- CH54_2425 [uhpB] activates CH54_2426 [uhpA] by phosphorylation.
- L-Fucose is linked to CH54_867 [fusK] (relation type not given).
- CH54_867 [fusK] activates CH54_866 [fusR] by phosphorylation.
- CH54_372 [rstB] activates CH54_373 [rstA] by phosphorylation.
- CH54_2667 [cpxA] activates CH54_2668 [cpxR] by phosphorylation.
- CH54_2668 [cpxR] induces expression of CH54_1712 [degP] and CH54_3073 [mzrA].
- CH54_3073 [mzrA] activates CH54_2319 [envZ].
- CH54_3416 [creC] activates CH54_3415 [creB] by phosphorylation.
- D-Glucose is linked to the complex of CH54_3966 [rcsC] + CH54_3550 [rcsF] (relation type not given).
- The complex of CH54_3966 [rcsC] + CH54_3550 [rcsF] activates CH54_3968 [rcsD] by phosphorylation.
- CH54_3968 [rcsD] activates CH54_3967 [rcsB] by phosphorylation.
- csrA induces expression of CH54_1711 [barA].
- CH54_1711 [barA] activates CH54_730 [uvrY] by phosphorylation.
- Fe3+ is linked to CH54_1992 [basS] (relation type not given).
- CH54_1992 [basS] activates CH54_1991 [basR] by phosphorylation.
- CH54_1991 [basR] induces expression of CH54_264 [arnB].
- CH54_1371 [baeS] activates CH54_1372 [baeR] by phosphorylation.
- CH54_1372 [baeR] induces expression of CH54_1328 [acrD].
- CH54_1372 [baeR] represses expression of CH54_1368 [mdtA], CH54_1369 [mdtB] and CH54_1370 [mdtC].
- CH54_2438 [evgS]/CH54_46 [evgS]/CH54_896 [evgS] activates CH54_517 [evgA] by phosphorylation.
- CH54_521 [fimZ]/CH54_2437 [fimZ]/CH54_895 [fimZ] induces expression of CH54_188 [ampC].
- Potassium cation activates CH54_1167 [kdpD].
- CH54_1167 [kdpD] activates CH54_1168 [kdpE] by phosphorylation.
- CH54_1168 [kdpE] induces expression of kdpA, kdpB and kdpC.
- Ubiquinone/Menaquinone/2-Demethylmenaquinone inhibits CH54_3037 [arcB].
- CH54_3037 [arcB] activates CH54_1849 [arcA] by phosphorylation.
- glnD activates CH54_1479 [glnB].
- CH54_1479 [glnB] activates CH54_2565 [glnL].
- CH54_2565 [glnL] activates ntrC by phosphorylation.
- ntrC induces expression of glnA.
- Nitrogen is linked to CH54_2565 [glnL] (relation type not given).
- CH54_1483 [glrK] activates the complex of CH54_1481 [glrR] + rpoN by phosphorylation.
- The complex of CH54_812 [cheA] + CH54_126 [aer] group (CH54_126 [aer], CH54_810 [tsr], CH54_2006 [tsr], CH54_2463 [tar], CH54_821 [trg], CH54_809 [tap], CH54_1055 [mcp], CH54_1176 [mcp], CH54_2506 [mcp], CH54_3980 [mcp]) + CH54_811 [cheW] activates CH54_806 [cheY], CH54_807 [cheB] and CH54_903 [cheV] by phosphorylation.
- CH54_807 [cheB] inhibits CH54_126 [aer] group by demethylation.
- CH54_808 [cheR] activates CH54_126 [aer] group by methylation.
- Citrate is linked to CH54_864 [dpiB] (relation type not given).
- CH54_864 [dpiB] activates CH54_865 [dpiA] by phosphorylation.
- CH54_865 [dpiA] induces expression of citC, citD, CH54_861 [citE], citF, citX, citG and CH54_857 [citT].
- Fumarate is linked to CH54_718 [dcuS] (relation type not given).
- CH54_718 [dcuS] activates CH54_719 [dcuR] by phosphorylation.
- CH54_719 [dcuR] induces expression of CH54_1609 [dcuB].
- CH54_2201 [ssrA] activates CH54_2202 [ssrB] by phosphorylation.
- CH54_2202 [ssrB] induces expression of CH54_2201 [ssrA] and CH54_2202 [ssrB].
- flgM/CH54_3193 [flgM] inhibits CH54_763 [fliA]/CH54_3215 [fliA].

[Genes]
- phoR (CH54_3644): phosphate regulon sensor kinase PhoR [K07636; EC 2.7.13.3]
- phoB (CH54_3643): phosphate regulon transcriptional regulatory protein PhoB [K07657]
- CH54_388: alkaline phosphatase family protein [K01077; EC 3.1.3.1]
- pstS (CH54_3645): phosphate ABC transporter, phosphate-binding protein PstS [K02040]
- pstS (CH54_2521): phosphate ABC transporter, phosphate-binding protein PstS [K02040]
- CH54_111: HAMP domain protein [K07637; EC 2.7.13.3]
- CH54_112: hypothetical protein [K07660]
- CH54_2319: HAMP domain protein [K07638; EC 2.7.13.3]
- CH54_2320: hypothetical protein [K07659]
- CH54_3974: gram-negative porin family protein [K09475]
- CH54_4116: gram-negative porin family protein [K09476]
- CH54_2667: HAMP domain protein [K07640; EC 2.7.13.3]
- CH54_2668: hypothetical protein [K07662]
- CH54_3073: hypothetical protein [K25864]
- CH54_372: HAMP domain protein [K07639; EC 2.7.13.3]
- CH54_373: response regulator [K07661]
- CH54_1712: peptidase Do family protein [K04771; EC 3.4.21.107]
- CH54_3416: HAMP domain protein [K07641; EC 2.7.13.3]
- CH54_3415: hypothetical protein [K07663]
- CH54_1371: HAMP domain protein [K07642; EC 2.7.13.3]
- CH54_1372: response regulator [K07664]
- CH54_1368: efflux transporter, RND family, MFP subunit [K07799]
- CH54_1369: acrB/AcrD/AcrF family protein [K07788]
- CH54_1370: acrB/AcrD/AcrF family protein [K07789]
- CH54_1328: RND transporter, hydrophobe/amphiphile efflux-1 family protein [K18324]
- CH54_1992: HAMP domain protein [K07643; EC 2.7.13.3]
- CH54_1991: hypothetical protein [K07771]
- CH54_264: beta-eliminating lyase family protein [K07806; EC 2.6.1.87]
- CH54_3159: copper binding periplasmic CusF family protein [K07810]
- CH54_3157: efflux transporter, RND family, MFP subunit [K07798]
- CH54_3156: heavy metal efflux pump, CzcA family protein [K07787]
- CH54_816: flagellar transcriptional activator family protein [K02403]
- CH54_815: flagellar transcriptional activator family protein [K02402]
- CH54_764: hypothetical protein [K02406]
- CH54_3209: hypothetical protein [K02406]
- CH54_763: RNA polymerase sigma factor, FliA/WhiG family protein [K02405]
- CH54_3215: RNA polymerase sigma factor, FliA/WhiG family protein [K02405]
- motA (CH54_814): flagellar motor stator protein MotA [K02556]
- motA (CH54_3216): flagellar motor stator protein MotA [K02556]
- CH54_1167: universal stress family protein [K07646; EC 2.7.13.3]
- CH54_1168: hypothetical protein [K07667]
- kdpA (CH54_1164): K+-transporting ATPase, A subunit [K01546]
- kdpB (CH54_1165): K+-transporting ATPase, B subunit [K01547; EC 7.2.2.6]
- kdpC (CH54_1166): K+-transporting ATPase, C subunit [K01548]
- CH54_3037: sensory box protein [K07648; EC 2.7.13.3]
- CH54_1849: hypothetical protein [K07773]
- dnaA (CH54_2496): chromosomal replication initiator protein DnaA [K02313]
- CH54_1751: TonB-dependent siderophore receptor family protein [K19611]
- CH54_864: sensory box protein [K07700; EC 2.7.13.3]
- CH54_865: response regulator [K07702]
- citC (CH54_863): [citrate (pro-3S)-lyase] ligase [K01910; EC 6.2.1.22]
- citD (CH54_862): citrate lyase acyl carrier protein [K01646]
- CH54_861: hpcH/HpaI aldolase/citrate lyase family protein [K01644; EC 4.1.3.34]
- citF (CH54_860): citrate lyase, alpha subunit [K01643; EC 2.8.3.10]
- citX (CH54_859): holo-ACP synthase CitX [K05964; EC 2.7.7.61]
- citG (CH54_858): triphosphoribosyl-dephospho-CoA synthase CitG [K05966; EC 2.4.2.52]
- CH54_857: transporter, divalent anion:Na+ symporter family protein [K09477]
- CH54_718: PAS fold family protein [K07701; EC 2.7.13.3]
- CH54_719: response regulator [K07703]
- CH54_1609: transporter, anaerobic C4-dicarboxylate uptake family protein [K07792]
- CH54_1004: malic enzyme, NAD binding domain protein [K00027; EC 1.1.1.38]
- CH54_720: 2-hydroxycarboxylate transporter family protein [K11616]
- CH54_686: histidine kinase family protein [K07673; EC 2.7.13.3]
- CH54_1326: bacterial regulatory s, luxR family protein [K07685]
- frdA (CH54_2053): fumarate reductase, flavoprotein subunit [K00244; EC 1.3.5.1]
- CH54_2054: succinate dehydrogenase and fumarate reductase iron-sulfur family protein [K00245; EC 1.3.5.1]
- CH54_2055: fumarate reductase subunit C family protein [K00246]
- CH54_2056: fumarate reductase subunit D family protein [K00247]
- CH54_2424: phosphoglycerate transporter family protein [K07783]
- CH54_868: major Facilitator Superfamily protein [K07783]
- CH54_2425: histidine kinase family protein [K07675; EC 2.7.13.3]
- CH54_2426: bacterial regulatory s, luxR family protein [K07686]
- CH54_867: histidine kinase family protein [K20263; EC 2.7.13.3]
- CH54_866: bacterial regulatory s, luxR family protein [K20264]
- CH54_3550: putative lipoprotein [K06080]
- CH54_3966: rcsC Alpha-Beta-Loop family protein [K07677; EC 2.7.13.3]
- CH54_3968: hpt domain protein [K07676; EC 2.7.13.3]
- CH54_3967: bacterial regulatory s, luxR family protein [K07687]
- CH54_1711: HAMP domain protein [K07678; EC 2.7.13.3]
- CH54_730: bacterial regulatory s, luxR family protein [K07689]
- csrA (CH54_1626): carbon storage regulator [K03563]
- CH54_2438: bacterial regulatory s, luxR family protein [K07679; EC 2.7.13.3]
- CH54_46: bacterial extracellular solute-binding s, 3 family protein [K07679; EC 2.7.13.3]
- CH54_896: hpt domain protein [K07679; EC 2.7.13.3]
- CH54_517: response regulator [K07690]
- CH54_521: bacterial regulatory s, luxR family protein [K07688]
- CH54_2437: response regulator [K07688]
- CH54_895: bacterial regulatory s, luxR family protein [K07688]
- CH54_188: beta-lactamase family protein [K01467; EC 3.5.2.6]
- CH54_209: spore Coat Protein U domain protein [K27078]
- CH54_205: spore Coat Protein U domain protein [K27078]
- CH54_208: spore Coat Protein U domain protein [K27078]
- CH54_210: spore Coat Protein U domain protein [K27078]
- CH54_2377: hypothetical protein [K07346]
- CH54_207: hypothetical protein [K07346]
- CH54_2742: hypothetical protein [K07346]
- CH54_2376: hypothetical protein [K07347]
- CH54_206: outer membrane usher family protein [K07347]
- CH54_899: hypothetical protein [K07347]
- CH54_2741: hypothetical protein [K07347]
- CH54_3151: hypothetical protein [K02279]
- CH54_3150: bacterial type II and III secretion system family protein [K02280]
- CH54_3148: hypothetical protein [K02282]
- CH54_3147: type II/IV secretion system family protein [K02283; EC 7.4.2.8]
- CH54_3146: type II secretion system (T2SS), F family protein [K12510]
- CH54_3145: type II secretion system (T2SS), F family protein [K12511]
- glnD (CH54_3518): protein-P-II uridylyltransferase [K00990; EC 2.7.7.59]
- CH54_1479: nitrogen regulatory P-II family protein [K04751]
- CH54_2565: PAS fold family protein [K07708; EC 2.7.13.3]
- ntrC (CH54_2564): nitrogen regulation protein NR [K07712]
- glnA (CH54_2566): glutamine synthetase, type I [K01915; EC 6.3.1.2]
- CH54_2401: dicarboxylate symporter family protein [K11103]
- rpoN (CH54_3011): RNA polymerase sigma-54 factor [K03092]
- CH54_1483: HAMP domain protein [K07711; EC 2.7.13.3]
- CH54_1481: AAA domain family protein [K07715]
- CH54_3219: hydrogenase family protein [K06282; EC 1.12.99.6]
- CH54_3222: nickel-dependent hydrogenase family protein [K06281; EC 1.12.99.6]
- CH54_808: methyltransferase domain protein [K00575; EC 2.1.1.80]
- CH54_1055: sensory box protein [K03406]
- CH54_1176: hypothetical protein [K03406]
- CH54_2506: methyl-accepting chemotaxis (MCP) signaling domain protein [K03406]
- CH54_3980: methyl-accepting chemotaxis (MCP) signaling domain protein [K03406]
- CH54_810: hypothetical protein [K05874]
- CH54_2006: hypothetical protein [K05874]
- CH54_2463: methyl-accepting chemotaxis (MCP) signaling domain protein [K05875]
- CH54_821: hypothetical protein [K05876]
- CH54_809: hypothetical protein [K05877]
- CH54_126: sensory box protein [K03776]
- CH54_811: cheW-like domain protein [K03408]
- CH54_812: signal transducing histidine kinase, homodimeric domain protein [K03407; EC 2.7.13.3]
- CH54_806: response regulator [K03413]
- CH54_807: cheB methylesterase family protein [K03412; EC 3.1.1.61, 3.5.1.44]
- CH54_903: response regulator [K03415]
- CH54_2509: bacterial regulatory s, luxR family protein [K13041]
- CH54_2201: response regulator [K14978]
- CH54_2202: bacterial regulatory s, luxR family protein [K14979]
- CH54_3185: AAA domain family protein [K10943]
- CH54_1205: ABC transporter family protein [K10004; EC 7.4.2.1]
- CH54_1204: amino ABC transporter, permease, 3-TM region, His/Glu/Gln/Arg/opine family domain protein [K10002]
- CH54_1203: amino ABC transporter, permease, 3-TM region, His/Glu/Gln/Arg/opine family domain protein [K10003]
- CH54_1202: bacterial extracellular solute-binding s, 3 family protein [K10001]
- CH54_2284: bacterial regulatory s, crp family protein [K10914]
- CH54_2587: enoyl-CoA hydratase/isomerase family protein [K13816]
- glsA (CH54_3364): glutaminase A [K01425; EC 3.5.1.2]
- glsA (CH54_713): glutaminase A [K01425; EC 3.5.1.2]
- glsA (CH54_3094): glutaminase A [K01425; EC 3.5.1.2]
- CH54_1142: bacterial Cytochrome Ubiquinol Oxidase family protein [K00425; EC 7.1.1.7]
- CH54_684: bacterial Cytochrome Ubiquinol Oxidase family protein [K00425; EC 7.1.1.7]
- cydB (CH54_1141): cytochrome d ubiquinol oxidase, subunit II [K00426; EC 7.1.1.7]
- cydB (CH54_685): cytochrome d ubiquinol oxidase, subunit II [K00426; EC 7.1.1.7]
- CH54_1140: cyd operon protein YbgT [K00424; EC 7.1.1.7]
- CH54_461: type I secretion system ATPase family protein [K12530]
- CH54_460: type I secretion membrane fusion, HlyD family protein [K12532]
- CH54_459: type I secretion system ATPase family protein [K12531]
- CH54_3121: type I secretion outer membrane, TolC family protein [K12340]
- CH54_2752: UDP-N-acetylglucosamine 2-epimerase [K01791; EC 5.1.3.14]
- CH54_2753: nucleotide sugar dehydrogenase family protein [K02472; EC 1.1.1.336]
- flgM (CH54_798): flagellar biosynthesis anti-sigma factor FlgM [K02398]
- CH54_3193: anti-sigma-28 factor, FlgM family protein [K02398]
